AMP biosynthesis via de novo pathway in Thermaerobacter subterraneus DSM 13965

Class: Purine metabolism. Proteins placed by automatic annotation (unreviewed entries).

Sub-pathway: AMP from IMP
Step 1 of 2: adenylosuccinate synthase (EC 6.3.4.4). Genes: purA (ThesuDRAFT_00496, K6PPE6)
  IMP + L-aspartate + GTP = N(6)-(1,2-dicarboxyethyl)-AMP + GDP + phosphate + 2 H(+) [RHEA:15753]
Step 2 of 2: adenylosuccinate lyase (EC 4.3.2.2). Genes: ThesuDRAFT_01441 (K6PRV1)
  (2S)-2-[5-amino-1-(5-phospho-beta-D-ribosyl)imidazole-4-carboxamido]succinate = 5-amino-1-(5-phospho-beta-D-ribosyl)imidazole-4-carboxamide + fumarate [RHEA:23920]
  N(6)-(1,2-dicarboxyethyl)-AMP = fumarate + AMP [RHEA:16853]
